Pathway: Pentose and glucuronate interconversions - Phaenicophaeus curvirostris (chestnut-breasted malkoha)
KEGG pathway pcur00040
Organism: Phaenicophaeus curvirostris (chestnut-breasted malkoha) (Eukaryotes > Animals > Birds > other Neoaves)
Genes are placed on KEGG's reference pathway by orthology. The organism may not use every step.
Only part of this genome's gene assignments is listed here.
Class: Metabolism > Carbohydrate metabolism

Glucuronate pathway (uronate pathway) (module M00014, partly present):
Step 1: UDP-glucose <=> UDP-glucuronate. UDP-glucose + H2O + 2 NAD+ <=> UDP-glucuronate + 2 NADH + 2 H+ (R00286, EC 1.1.1.22). Catalysed by UDPglucose 6-dehydrogenase: UGDH (138720215).
Step 2: UDP-glucuronate <=> beta-D-Glucuronoside. Reaction R01383.
Step 3: beta-D-Glucuronoside => D-Glucuronate. H2O + beta-D-Glucuronoside <=> D-Glucuronate + Alcohol (R01478, EC 3.2.1.31). Catalysed by beta-glucuronidase: GUSB (138729593); klotho: KL (138720989).
Step 4: D-Glucuronate <=> L-Gulonate. L-Gulonate + NADP+ <=> D-Glucuronate + NADPH + H+ (R01481, EC 1.1.1.2). Catalysed by alcohol dehydrogenase (NADP+): AKR1A1 (138723671).
Step 5: L-Gulonate <=> 3-Dehydro-L-gulonate. L-Gulonate + NAD+ <=> 3-Dehydro-L-gulonate + NADH + H+ (R02640, EC 1.1.1.45). Catalysed by L-gulonate 3-dehydrogenase: CRYL1 (138735474).
Step 6: 3-Dehydro-L-gulonate <=> L-Xylulose. Reaction R01905.
Step 7: L-Xylulose <=> Xylitol. Reaction R01904.
Step 8: Xylitol <=> D-Xylulose. Reaction R01896.
Step 9: D-Xylulose <=> D-Xylulose 5-phosphate. ATP + D-Xylulose <=> ADP + D-Xylulose 5-phosphate (R01639, EC 2.7.1.17). Catalysed by xylulokinase: XYLB (138721823).

Further reactions:
  Xylitol <=> D-Xylose. Xylitol + NADP+ <=> D-Xylose + NADPH + H+ (R01431, EC 1.1.1.21). Catalysed by aldehyde reductase: 138722893, 138722914.
  D-Ribulose <=> D-Ribulose 5-phosphate. ATP + D-Ribulose <=> ADP + D-Ribulose 5-phosphate (R01526, EC 2.7.1.47). Catalysed by D-ribulokinase: FGGY (138723067).
  L-Arabitol <=> L-Arabinose. L-Arabitol + NAD+ <=> L-Arabinose + NADH + H+ (R01758, EC 1.1.1.21). Catalysed by aldehyde reductase: 138722893, 138722914.
  L-Arabitol <=> L-Arabinose. L-Arabitol + NADP+ <=> L-Arabinose + NADPH + H+ (R01759, EC 1.1.1.21). Catalysed by aldehyde reductase: 138722893, 138722914.
